Glycerophospholipid metabolism in Paenibacillus rubinfantis DSM 101191
Subsystem of AGORA2 Paenibacillus rubinfantis DSM 101191, a genome-scale metabolic model of Paenibacillus rubinfantis DSM 101191, version 2.01. It holds 142 reactions and 25 genes.
Reactions are grouped by the subsystem they have in other AGORA2 strains.

- 1-tetradecanoyl-sn-glycerol 3-phosphate + Tetradecanoyl-CoA (n-C14:0CoA) → CoA + 1,2-ditetradecanoyl-sn-glycerol 3-phosphate in the cytoplasm. myristoyl-1-acylglycerol-3-phosphate O-acyltransferase (EC 2.3.1.51), encoded by BN3277_RS06665.
- CTP + H+ + 1,2-ditetradecanoyl-sn-glycerol 3-phosphate → CDP-1,2-ditetradecanoylglycerol + Diphosphate in the cytoplasm. CDP-diacylglycerol synthetase (n-C14:0) (EC 2.7.7.41), encoded by BN3277_RS06380 or BN3277_RS18575.
- CDP-1,2-ditetradecanoylglycerol + Glycerol 3-phosphate → CMP + H+ + Phosphatidylglycerophosphate (ditetradecanoyl, n-C14:0) in the cytoplasm. Phosphatidylglycerol synthase (n-C14:0) (EC 2.7.8.5), encoded by BN3277_RS18390.
- CDP-1,2-ditetradecanoylglycerol + L-serine → CMP + H+ + phosphatidylserine (ditetradecanoyl, n-C14:0) in the cytoplasm. Phosphatidylserine syntase (n-C14:0) (EC 2.7.8.8), encoded by BN3277_RS00045.
- H+ + phosphatidylserine (ditetradecanoyl, n-C14:0) → CO2 + phosphatidylethanolamine (ditetradecanoyl, n-C14:0) in the cytoplasm. Phosphatidylserine decarboxylase (n-C14:0) (EC 4.1.1.65), encoded by BN3277_RS03915.
- 1-octadecanoyl-sn-glycerol 3-phosphate + Stearoyl-CoA (n-C18:0CoA) → CoA + 1,2-dioctadecanoyl-sn-glycerol 3-phosphate in the cytoplasm. stearoyl-1-acylglycerol-3-phosphate O-acyltransferase (EC 2.3.1.51), encoded by BN3277_RS06665.
- CTP + H+ + 1,2-dioctadecanoyl-sn-glycerol 3-phosphate → CDP-1,2-dioctadecanoylglycerol + Diphosphate in the cytoplasm. CDP-diacylglycerol synthetase (n-C18:0) (EC 2.7.7.41), encoded by BN3277_RS06380 or BN3277_RS18575.
- CDP-1,2-dioctadecanoylglycerol + Glycerol 3-phosphate → CMP + H+ + Phosphatidylglycerophosphate (dioctadecanoyl, n-C18:0) in the cytoplasm. Phosphatidylglycerol synthase (n-C18:0) (EC 2.7.8.5), encoded by BN3277_RS18390.
- H2O + Phosphatidylglycerophosphate (dioctadecanoyl, n-C18:0) → Phosphatidylglycerol (dioctadecanoyl, n-C18:0) + phosphate in the cytoplasm. phosphatidylglycerol phosphate phosphatase (n-C18:0) (EC 3.1.3.27), no gene assigned.
- 2 Phosphatidylglycerol (dioctadecanoyl, n-C18:0) ⇌ cardiolipin (tetraoctadecanoyl, n-C18:0) + Glycerol in the cytoplasm. stearoyl-cardiolipin synthase (EC 2.7.8.-), no gene assigned.
- ATP + Glycerol → ADP + Glycerol 3-phosphate + H+ in the cytoplasm. Glycerol Kinase (EC 2.7.1.30), encoded by BN3277_RS03740.
- Dodecanoyl-ACP (n-C12:0ACP) + Glycerol 3-phosphate → 1-acyl-sn-glycerol 3-phosphate(2-) + acyl carrier protein in the cytoplasm. glycerol-3-phosphate acyltransferase (C12:0) (EC 2.3.1.15), encoded by BN3277_RS18955.
- 1-acyl-sn-glycerol 3-phosphate(2-) + Dodecanoyl-ACP (n-C12:0ACP) → acyl carrier protein + 1,2-didodecanoyl-sn-glycerol 3-phosphate in the cytoplasm. 1-tetradecanoyl-sn-glycerol 3-phosphate O-acyltransferase (n-C12:0) (EC 2.3.1.51), encoded by BN3277_RS06665.
- CTP + H+ + 1,2-didodecanoyl-sn-glycerol 3-phosphate → CDP-1,2-didodecanoylglycerol + Diphosphate in the cytoplasm. CDP-diacylglycerol synthetase (n-C12:0) (EC 2.7.7.41), encoded by BN3277_RS18575 or BN3277_RS06380.
- CDP-1,2-didodecanoylglycerol + Glycerol 3-phosphate → CMP + H+ + Phosphatidylglycerophosphate (didodecanoyl, n-C12:0) in the cytoplasm. Phosphatidylglycerol synthase (n-C12:0) (EC 2.7.8.5), encoded by BN3277_RS18390.
- CDP-1,2-didodecanoylglycerol + L-serine → CMP + H+ + phosphatidylserine (didodecanoyl, n-C12:0) in the cytoplasm. Phosphatidylserine syntase (n-C12:0) (EC 2.7.8.8), encoded by BN3277_RS00045.
- H+ + phosphatidylserine (didodecanoyl, n-C12:0) → CO2 + phosphatidylethanolamine (didodecanoyl, n-C12:0) in the cytoplasm. Phosphatidylserine decarboxylase (n-C12:0) (EC 4.1.1.65), encoded by BN3277_RS03915.
- 1-acyl-sn-glycerol 3-phosphate(2-) + H2O → laurate + Glycerol 3-phosphate + H+ in the cytoplasm. Lysophospholipase L1 (2-acylglycerophosphotidate, n-C12:0) (EC 3.1.1.5), encoded by BN3277_RS21975.
- Glycerol 3-phosphate + cis-tetradec-7-enoyl-[acyl-carrier protein] (n-C14:1) → 1-tetradec-7-enoyl-sn-glycerol 3-phosphate + acyl carrier protein in the cytoplasm. glycerol-3-phosphate acyltransferase (C14:1) (EC 2.3.1.15), encoded by BN3277_RS18955.
- 1-tetradec-7-enoyl-sn-glycerol 3-phosphate + cis-tetradec-7-enoyl-[acyl-carrier protein] (n-C14:1) → acyl carrier protein + 1,2-ditetradec-7-enoyl-sn-glycerol 3-phosphate in the cytoplasm. 1-tetradec-7-enoyl-sn-glycerol 3-phosphate O-acyltransferase (n-C14:1) (EC 2.3.1.51), encoded by BN3277_RS06665.
- CTP + H+ + 1,2-ditetradec-7-enoyl-sn-glycerol 3-phosphate → CDP-1,2-ditetradec-7-enoylglycerol + Diphosphate in the cytoplasm. CDP-diacylglycerol synthetase (n-C14:1) (EC 2.7.7.41), encoded by BN3277_RS06380 or BN3277_RS18575.
- CDP-1,2-ditetradec-7-enoylglycerol + Glycerol 3-phosphate → CMP + H+ + Phosphatidylglycerophosphate (ditetradec-7-enoyl, n-C14:1) in the cytoplasm. Phosphatidylglycerol synthase (n-C14:1) (EC 2.7.8.5), encoded by BN3277_RS18390.
- CDP-1,2-ditetradec-7-enoylglycerol + L-serine → CMP + H+ + phosphatidylserine (ditetradec-7-enoyl, n-C14:1) in the cytoplasm. Phosphatidylserine syntase (n-C14:1) (EC 2.7.8.8), encoded by BN3277_RS00045.
- H+ + phosphatidylserine (ditetradec-7-enoyl, n-C14:1) → CO2 + phosphatidylethanolamine (ditetradec-7-enoyl, n-C14:1) in the cytoplasm. Phosphatidylserine decarboxylase (n-C14:1) (EC 4.1.1.65), encoded by BN3277_RS03915.
- 1-tetradec-7-enoyl-sn-glycerol 3-phosphate + H2O → Glycerol 3-phosphate + H+ + tetradecenoate (n-C14:1) in the cytoplasm. Lysophospholipase L1 (2-acylglycerophosphotidate, n-C14:1) (EC 3.1.1.5), encoded by BN3277_RS21975.
- Glycerol 3-phosphate + Palmitoyl-ACP (n-C16:0ACP) → 1-hexadecanoyl-sn-glycerol 3-phosphate + acyl carrier protein in the cytoplasm. glycerol-3-phosphate acyltransferase (C16:0) (EC 2.3.1.15), encoded by BN3277_RS18955.
- 1-hexadecanoyl-sn-glycerol 3-phosphate + Palmitoyl-CoA (n-C16:0CoA) → CoA + 1,2-dihexadecanoyl-sn-glycerol 3-phosphate in the cytoplasm. palmitoyl-1-acylglycerol-3-phosphate O-acyltransferase (EC 2.3.1.51), encoded by BN3277_RS06665.
- CTP + H+ + 1,2-dihexadecanoyl-sn-glycerol 3-phosphate → CDP-1,2-dihexadecanoylglycerol + Diphosphate in the cytoplasm. CDP-diacylglycerol synthetase (n-C16:0) (EC 2.7.7.41), encoded by BN3277_RS06380 or BN3277_RS18575.
- CDP-1,2-dihexadecanoylglycerol + Glycerol 3-phosphate → CMP + H+ + Phosphatidylglycerophosphate (dihexadecanoyl, n-C16:0) in the cytoplasm. Phosphatidylglycerol synthase (n-C16:0) (EC 2.7.8.5), encoded by BN3277_RS18390.
- CDP-1,2-dihexadecanoylglycerol + L-serine → CMP + H+ + phosphatidylserine (dihexadecanoyl, n-C16:0) in the cytoplasm. Phosphatidylserine syntase (n-C16:0) (EC 2.7.8.8), encoded by BN3277_RS00045.
- H+ + phosphatidylserine (dihexadecanoyl, n-C16:0) → CO2 + phosphatidylethanolamine (dihexadecanoyl, n-C16:0) in the cytoplasm. Phosphatidylserine decarboxylase (n-C16:0) (EC 4.1.1.65), encoded by BN3277_RS03915.
- 1-hexadecanoyl-sn-glycerol 3-phosphate + Palmitoyl-ACP (n-C16:0ACP) → acyl carrier protein + 1,2-dihexadecanoyl-sn-glycerol 3-phosphate in the cytoplasm. 1-hexadecanoyl-sn-glycerol 3-phosphate O-acyltransferase (n-C16:0) (EC 2.3.1.51), encoded by BN3277_RS06665.
- 1-hexadecanoyl-sn-glycerol 3-phosphate + H2O → Glycerol 3-phosphate + H+ + Hexadecanoate (n-C16:0) in the cytoplasm. Lysophospholipase L1 (2-acylglycerophosphotidate, n-C16:0) (EC 3.1.1.5), encoded by BN3277_RS21975.
- CTP + Glycerol 3-phosphate + H+ → CDPglycerol + Diphosphate in the cytoplasm. glycerol-3-phosphate cytidylyltransferase (EC 2.7.7.39), encoded by BN3277_RS07970.
- Glycerol 3-phosphate + NAD+ ⇌ Dihydroxyacetone phosphate + H+ + NADH in the cytoplasm. Glycerol-3-Phosphate Dehydrogenase (NAD) (EC 1.1.1.94), encoded by BN3277_RS13380.
- Dihydroxyacetone phosphate + H2O → glycerone + phosphate in the cytoplasm. Alkaline Phosphatase (EC 3.1.3.1), encoded by BN3277_RS12950 or BN3277_RS19750.
- Glycerol 3-phosphate + NADP+ → Dihydroxyacetone phosphate + H+ + NADPH in the cytoplasm. glycerol-3-phosphate dehydrogenase (NADP) (EC 1.1.1.94), encoded by BN3277_RS13380.
- CDP-1,2-dihexadec-9-enoylglycerol + Glycerol 3-phosphate → CMP + H+ + Phosphatidylglycerophosphate (dihexadec-9-enoyl, n-C16:1) in the cytoplasm. Phosphatidylglycerol synthase (n-C16:1) (EC 2.7.8.5), encoded by BN3277_RS18390.
- CDP-1,2-dioctadec-11-enoylglycerol + Glycerol 3-phosphate → CMP + H+ + Phosphatidylglycerophosphate (dioctadec-11-enoyl, n-C18:1) in the cytoplasm. Phosphatidylglycerol synthase (n-C18:1) (EC 2.7.8.5), encoded by BN3277_RS18390.
- CDP-1,2-dianteisopentadecanoylglycerol (12-methyl-tetradecanoyl, anteiso-C15) + Glycerol 3-phosphate → CMP + H+ + Phosphatidylglycerophosphate (12-methyl-tetradecanoyl, anteiso-C15) in the cytoplasm. anteisopentadecanoyl-CDPdiacylglycerolsn-glycerol-3-phosphate 3-phosphatidyltransferase (EC 2.7.8.5), encoded by BN3277_RS18390.
- CDP-1,2-dianteisoheptadecanoylglycerol (14-methyl-hexadecanoyl, anteiso-C17) + Glycerol 3-phosphate → CMP + H+ + Phosphatidylglycerophosphate (14-methyl-hexadecanoyl, anteiso-C17) in the cytoplasm. anteisoheptadecanoyl-CDPdiacylglycerolsn-glycerol-3-phosphate 3-phosphatidyltransferase (EC 2.7.8.5), encoded by BN3277_RS18390.
- CDP-1,2-diisotetradecanoylglycerol (12-methyl-tridecanoyl, iso-C14) + Glycerol 3-phosphate → CMP + H+ + Phosphatidylglycerophosphate (12-methyltridecanoyl, iso-C14) in the cytoplasm. isotetradecanoyl-CDPdiacylglycerolsn-glycerol-3-phosphate 3-phosphatidyltransferase (EC 2.7.8.5), encoded by BN3277_RS18390.
- CDP-1,2-diisopentadecanoylglycerol (13-methyl-tetradecanoyl, iso-C15) + Glycerol 3-phosphate → CMP + H+ + Phosphatidylglycerophosphate (13-methyltetradecanoyl, iso-C15) in the cytoplasm. isopentadecanoyl-CDPdiacylglycerolsn-glycerol-3-phosphate 3-phosphatidyltransferase (EC 2.7.8.5), encoded by BN3277_RS18390.
- CDP-1,2-diisohexadecanoylglycerol (14-methyl-pentadecanoyl, iso-C16) + Glycerol 3-phosphate → CMP + H+ + Phosphatidylglycerophosphate (14-methylpentadecanoyl, iso-C16) in the cytoplasm. isohexadecanoyl-CDPdiacylglycerolsn-glycerol-3-phosphate 3-phosphatidyltransferase (EC 2.7.8.5), encoded by BN3277_RS18390.
- CDP-1,2-diisoheptadecanoylglycerol (15-methyl-hexadecanoyl, iso-C17) + Glycerol 3-phosphate → CMP + H+ + Phosphatidylglycerophosphate (15-methyl-hexadecanoyl, iso-C17) in the cytoplasm. isoheptadecanoyl-CDPdiacylglycerolsn-glycerol-3-phosphate 3-phosphatidyltransferase (EC 2.7.8.5), encoded by BN3277_RS18390.
- CDP-1,2-dioctadecanoylglycerol + L-serine → CMP + H+ + phosphatidylserine (dioctadecanoyl, n-C18:0) in the cytoplasm. Phosphatidylserine syntase (n-C18:0) (EC 2.7.8.8), encoded by BN3277_RS00045.
- H+ + phosphatidylserine (dioctadecanoyl, n-C18:0) → CO2 + phosphatidylethanolamine (dioctadecanoyl, n-C18:0) in the cytoplasm. Phosphatidylserine decarboxylase (n-C18:0) (EC 4.1.1.65), encoded by BN3277_RS03915.
- 1-anteisopentadecanoyl-sn-glycerol 3-phosphate (12-methyl-tetradecanoyl, anteiso-C15) + fa4coa,Anteiso-C15:0 CoA Anteisopentadecanoyl-CoA → CoA + H+ + 1,2-dianteisopentadecanoyl-sn-glycerol 3-phosphate (12-methyl-tetradecanoyl, anteiso-C15) in the cytoplasm. anteisopentadecanoyl-1-acylglycerol-3-phosphate O-acyltransferase (EC 2.3.1.51), encoded by BN3277_RS06665.
- CTP + H+ + 1,2-dianteisopentadecanoyl-sn-glycerol 3-phosphate (12-methyl-tetradecanoyl, anteiso-C15) → CDP-1,2-dianteisopentadecanoylglycerol (12-methyl-tetradecanoyl, anteiso-C15) + Diphosphate in the cytoplasm. anteisopentadecanoyl-phosphatidate cytidylyltransferase (EC 2.7.7.41), encoded by BN3277_RS06380 or BN3277_RS18575.
- CDP-1,2-dianteisopentadecanoylglycerol (12-methyl-tetradecanoyl, anteiso-C15) + L-serine → CMP + H+ + Phosphatidylserine (12-methyl-tetradecanoyl, anteiso-C15) in the cytoplasm. anteisopentadecanoyl-CDPdiacylglycerol-serine O-phosphatidyltransferase (EC 2.7.8.8), encoded by BN3277_RS00045.
- H+ + Phosphatidylserine (12-methyl-tetradecanoyl, anteiso-C15) → CO2 + Phosphatidylethanolamine (12-methyl-tetradecanoyl, anteiso-C15) in the cytoplasm. anteisopentadecanoyl-phosphatidylserine decarboxylase (EC 4.1.1.65), encoded by BN3277_RS03915.
- 1-anteisoheptadecanoyl-sn-glycerol 3-phosphate (14-methyl-hexadecanoyl, anteiso-C17) + fa12coa,Anteiso-C17:0 CoA Anteisoheptadecanoyl-CoA → CoA + 1,2-dianteisoheptadecanoyl-sn-glycerol 3-phosphate (14-methyl-hexadecanoyl, anteiso-C17) in the cytoplasm. anteisoheptadecanoyl-1-acylglycerol-3-phosphate O-acyltransferase (EC 2.3.1.51), encoded by BN3277_RS06665.
- CTP + H+ + 1,2-dianteisoheptadecanoyl-sn-glycerol 3-phosphate (14-methyl-hexadecanoyl, anteiso-C17) → CDP-1,2-dianteisoheptadecanoylglycerol (14-methyl-hexadecanoyl, anteiso-C17) + Diphosphate in the cytoplasm. anteisoheptadecanoyl-phosphatidate cytidylyltransferase (EC 2.7.7.41), encoded by BN3277_RS06380 or BN3277_RS18575.
- CDP-1,2-dianteisoheptadecanoylglycerol (14-methyl-hexadecanoyl, anteiso-C17) + L-serine → CMP + H+ + Phosphatidylserine (14-methyl-hexadecanoyl, anteiso-C17) in the cytoplasm. anteisoheptadecanoyl-CDPdiacylglycerol-serine O-phosphatidyltransferase (EC 2.7.8.8), encoded by BN3277_RS00045.
- H+ + Phosphatidylserine (14-methyl-hexadecanoyl, anteiso-C17) → CO2 + Phosphatidylethanolamine (14-methyl-hexadecanoyl, anteiso-C17) in the cytoplasm. anteisoheptadecanoyl-phosphatidylserine decarboxylase (EC 4.1.1.65), encoded by BN3277_RS03915.
- 1-isotetradecanoyl-sn-glycerol 3-phosphate (12-methyl-tridecanoyl, iso-C14) + fa1coa,Iso-C14:0 CoA Isotetradecanoyl-CoA → CoA + H+ + 1,2-diisotetradecanoyl-sn-glycerol 3-phosphate (12-methyl-tridecanoyl, iso-C14) in the cytoplasm. isotetradecanoyl-1-acylglycerol-3-phosphate O-acyltransferase (EC 2.3.1.51), encoded by BN3277_RS06665.
- CTP + H+ + 1,2-diisotetradecanoyl-sn-glycerol 3-phosphate (12-methyl-tridecanoyl, iso-C14) → CDP-1,2-diisotetradecanoylglycerol (12-methyl-tridecanoyl, iso-C14) + Diphosphate in the cytoplasm. isotetradecanoyl-phosphatidate cytidylyltransferase (EC 2.7.7.41), encoded by BN3277_RS06380 or BN3277_RS18575.
- CDP-1,2-diisotetradecanoylglycerol (12-methyl-tridecanoyl, iso-C14) + L-serine → CMP + H+ + Phosphatidylserine (12-methyl-tridecanoyl, iso-C14) in the cytoplasm. isotetradecanoyl-CDPdiacylglycerol-serine O-phosphatidyltransferase (EC 2.7.8.8), encoded by BN3277_RS00045.
- H+ + Phosphatidylserine (12-methyl-tridecanoyl, iso-C14) → CO2 + Phosphatidylethanolamine (12-methyl-tridecanoyl, iso-C14) in the cytoplasm. isotetradecanoyl-phosphatidylserine decarboxylase (EC 4.1.1.65), encoded by BN3277_RS03915.
- 1-isopentadecanoyl-sn-glycerol 3-phosphate (13-methyl-tetradecanoyl, iso-C15) + fa3coa,Iso-C15:0 CoA Isopentadecanoyl-CoA → CoA + H+ + 1,2-diisopentadecanoyl-sn-glycerol 3-phosphate (13-methyl-tetradecanoyl, iso-C15) in the cytoplasm. isopentadecanoyl-1-acylglycerol-3-phosphate O-acyltransferase (EC 2.3.1.51), encoded by BN3277_RS06665.
- CTP + H+ + 1,2-diisopentadecanoyl-sn-glycerol 3-phosphate (13-methyl-tetradecanoyl, iso-C15) → CDP-1,2-diisopentadecanoylglycerol (13-methyl-tetradecanoyl, iso-C15) + Diphosphate in the cytoplasm. isopentadecanoyl-phosphatidate cytidylyltransferase (EC 2.7.7.41), encoded by BN3277_RS18575 or BN3277_RS06380.
- CDP-1,2-diisopentadecanoylglycerol (13-methyl-tetradecanoyl, iso-C15) + L-serine → CMP + H+ + Phosphatidylserine (13-methyl-tetradecanoyl, iso-C15) in the cytoplasm. isopentadecanoyl-CDPdiacylglycerol-serine O-phosphatidyltransferase (EC 2.7.8.8), encoded by BN3277_RS00045.
- H+ + Phosphatidylserine (13-methyl-tetradecanoyl, iso-C15) → CO2 + Phosphatidylethanolamine (13-methyl-tetradecanoyl, iso-C15) in the cytoplasm. isopentadecanoyl-phosphatidylserine decarboxylase (EC 4.1.1.65), encoded by BN3277_RS03915.
- 1-isohexadecanoyl-sn-glycerol 3-phosphate (14-methyl-pentadecanoyl, iso-C16) + fa6coa,Iso-C16:0 CoA Isohexadecanoyl-CoA → CoA + H+ + 1,2-diisohexadecanoyl-sn-glycerol 3-phosphate (14-methyl-pentadecanoyl, iso-C16) in the cytoplasm. isohexadecanoyl-1-acylglycerol-3-phosphate O-acyltransferase (EC 2.3.1.51), encoded by BN3277_RS06665.
- CTP + H+ + 1,2-diisohexadecanoyl-sn-glycerol 3-phosphate (14-methyl-pentadecanoyl, iso-C16) → CDP-1,2-diisohexadecanoylglycerol (14-methyl-pentadecanoyl, iso-C16) + Diphosphate in the cytoplasm. isohexadecanoyl-phosphatidate cytidylyltransferase (EC 2.7.7.41), encoded by BN3277_RS06380 or BN3277_RS18575.
- CDP-1,2-diisohexadecanoylglycerol (14-methyl-pentadecanoyl, iso-C16) + L-serine → CMP + H+ + Phosphatidylserine (14-methyl-pentadecanoyl, iso-C16) in the cytoplasm. isohexadecanoyl-CDPdiacylglycerol-serine O-phosphatidyltransferase (EC 2.7.8.8), encoded by BN3277_RS00045.
- H+ + Phosphatidylserine (14-methyl-pentadecanoyl, iso-C16) → CO2 + Phosphatidylethanolamine (14-methyl-pentadecanoyl, iso-C16) in the cytoplasm. isohexadecanoyl-phosphatidylserine decarboxylase (EC 4.1.1.65), encoded by BN3277_RS03915.
- 1-isoheptadecanoyl-sn-glycerol 3-phosphate (15-methyl-hexadecanoyl, iso-C17) + fa11coa, Iso-C17:0 CoA Isoheptadecanoyl-CoA → CoA + 1,2-diisoheptadecanoyl-sn-glycerol 3-phosphate (15-methyl-hexadecanoyl, iso-C17) in the cytoplasm. isoheptadecanoyl-1-acylglycerol-3-phosphate O-acyltransferase (EC 2.3.1.51), encoded by BN3277_RS06665.
- CTP + H+ + 1,2-diisoheptadecanoyl-sn-glycerol 3-phosphate (15-methyl-hexadecanoyl, iso-C17) → CDP-1,2-diisoheptadecanoylglycerol (15-methyl-hexadecanoyl, iso-C17) + Diphosphate in the cytoplasm. isoheptadecanoyl-phosphatidate cytidylyltransferase (EC 2.7.7.41), encoded by BN3277_RS18575 or BN3277_RS06380.
- CDP-1,2-diisoheptadecanoylglycerol (15-methyl-hexadecanoyl, iso-C17) + L-serine → CMP + H+ + Phosphatidylserine (15-methyl-hexadecanoyl, iso-C17) in the cytoplasm. isoheptadecanoyl-CDPdiacylglycerol-serine O-phosphatidyltransferase (EC 2.7.8.8), encoded by BN3277_RS00045.
- H+ + Phosphatidylserine (15-methyl-hexadecanoyl, iso-C17) → CO2 + Phosphatidylethanolamine (15-methyl-hexadecanoyl, iso-C17) in the cytoplasm. isoheptadecanoyl-phosphatidylserine decarboxylase (EC 4.1.1.65), encoded by BN3277_RS03915.
- 1-tetradecanoyl-sn-glycerol 3-phosphate + Myristoyl-ACP (n-C14:0ACP) → acyl carrier protein + 1,2-ditetradecanoyl-sn-glycerol 3-phosphate in the cytoplasm. 1-tetradecanoyl-sn-glycerol 3-phosphate O-acyltransferase (n-C14:0) (EC 2.3.1.51), encoded by BN3277_RS06665 or BN3277_RS13400.
- 1-hexadec-9-enoyl-sn-glycerol 3-phosphate + cis-hexadec-9-enoyl-[acyl-carrier protein] (n-C16:1) → acyl carrier protein + 1,2-dihexadec-9-enoyl-sn-glycerol 3-phosphate in the cytoplasm. 1-hexadec-7-enoyl-sn-glycerol 3-phosphate O-acyltransferase (n-C16:1) (EC 2.3.1.51), encoded by BN3277_RS06665.
- CTP + H+ + 1,2-dihexadec-9-enoyl-sn-glycerol 3-phosphate → CDP-1,2-dihexadec-9-enoylglycerol + Diphosphate in the cytoplasm. CDP-diacylglycerol synthetase (n-C16:1) (EC 2.7.7.41), encoded by BN3277_RS18575 or BN3277_RS06380.
- CDP-1,2-dihexadec-9-enoylglycerol + L-serine → CMP + H+ + phosphatidylserine (dihexadec-9-enoyl, n-C16:1) in the cytoplasm. Phosphatidylserine syntase (n-C16:1) (EC 2.7.8.8), encoded by BN3277_RS00045.
- H+ + phosphatidylserine (dihexadec-9-enoyl, n-C16:1) → CO2 + phosphatidylethanolamine (dihexadec-9enoyl, n-C16:1) in the cytoplasm. Phosphatidylserine decarboxylase (n-C16:1) (EC 4.1.1.65), encoded by BN3277_RS03915.
- 1-octadecanoyl-sn-glycerol 3-phosphate + Octadecanoyl-ACP (n-C18:0ACP) → acyl carrier protein + 1,2-dioctadecanoyl-sn-glycerol 3-phosphate in the cytoplasm. 1-octadecanoyl-sn-glycerol 3-phosphate O-acyltransferase (n-C18:0) (EC 2.3.1.51), encoded by BN3277_RS06665.
- 1-octadec-11-enoyl-sn-glycerol 3-phosphate + cis-octadec-11-enoyl-[acyl-carrier protein] (n-C18:1) → acyl carrier protein + 1,2-dioctadec-11-enoyl-sn-glycerol 3-phosphate in the cytoplasm. 1-octadec-7-enoyl-sn-glycerol 3-phosphate O-acyltransferase (n-C18:1) (EC 2.3.1.51), encoded by BN3277_RS06665 or BN3277_RS13400.
- CTP + H+ + 1,2-dioctadec-11-enoyl-sn-glycerol 3-phosphate → CDP-1,2-dioctadec-11-enoylglycerol + Diphosphate in the cytoplasm. CDP-diacylglycerol synthetase (n-C18:1) (EC 2.7.7.41), encoded by BN3277_RS06380 or BN3277_RS18575.
- CDP-1,2-dioctadec-11-enoylglycerol + L-serine → CMP + H+ + phosphatidylserine (dioctadec-11-enoyl, n-C18:1) in the cytoplasm. Phosphatidylserine syntase (n-C18:1) (EC 2.7.8.8), encoded by BN3277_RS00045.
- H+ + phosphatidylserine (dioctadec-11-enoyl, n-C18:1) → CO2 + phosphatidylethanolamine (dioctadec-11-enoyl, n-C18:1) in the cytoplasm. Phosphatidylserine decarboxylase (n-C18:1) (EC 4.1.1.65), encoded by BN3277_RS03915.
- 1,2-Dianteisoheptadecanoyl-sn-glycerol + UDPglucose ⇌ H+ + Monoglucosyl-1,2 dianteisoheptadecanoylglycerol + UDP in the cytoplasm. anteisoheptadecanoyl-UDP-glucosyltransferase (monoglucosyl), encoded by BN3277_RS23105 or BN3277_RS21950 or BN3277_RS06835.
- Monoglucosyl-1,2 dianteisoheptadecanoylglycerol + UDPglucose ⇌ Diglucosyl-1,2 dianteisoheptadecanoylglycerol + H+ + UDP in the cytoplasm. anteisoheptadecanoyl-UDP-glucosyltransferase (diglucosyl), encoded by BN3277_RS23105 or BN3277_RS06835 or BN3277_RS21950.
- 1,2-Dianteisopentadecanoyl-sn-glycerol + UDPglucose ⇌ H+ + Monoglucosyl-1,2 dianteisopentadecanoylglycerol + UDP in the cytoplasm. anteisopentadecanoyl-UDP-glucosyltransferase (monoglucosyl), encoded by BN3277_RS06835 or BN3277_RS21950 or BN3277_RS23105.
- Monoglucosyl-1,2 dianteisopentadecanoylglycerol + UDPglucose ⇌ Diglucosyl-1,2 dianteisopentadecanoylglycerol + H+ + UDP in the cytoplasm. anteisopentadecanoyl-UDP-glucosyltransferase (diglucosyl), encoded by BN3277_RS06835 or BN3277_RS21950 or BN3277_RS23105.
- 1,2-Diacyl-sn-glycerol (didodecanoyl, n-C12:0) + ATP → ADP + H+ + 1,2-didodecanoyl-sn-glycerol 3-phosphate in the cytoplasm. diacylglycerol kinase (n-C12:0) (EC 2.7.1.107), encoded by BN3277_RS15680.
- 1,2-Diacyl-sn-glycerol (ditetradecanoyl, n-C14:0) + ATP → ADP + H+ + 1,2-ditetradecanoyl-sn-glycerol 3-phosphate in the cytoplasm. diacylglycerol kinase (n-C14:0) (EC 2.7.1.107), encoded by BN3277_RS15680.
- 1,2-Diacyl-sn-glycerol (ditetradec-7-enoyl, n-C14:1) + ATP → ADP + H+ + 1,2-ditetradec-7-enoyl-sn-glycerol 3-phosphate in the cytoplasm. diacylglycerol kinase (n-C14:1) (EC 2.7.1.107), encoded by BN3277_RS15680.
- 1,2-Diacyl-sn-glycerol (dihexadecanoyl, n-C16:0) + ATP → ADP + H+ + 1,2-dihexadecanoyl-sn-glycerol 3-phosphate in the cytoplasm. diacylglycerol kinase (n-C16:0) (EC 2.7.1.107), encoded by BN3277_RS15680.
- 1,2-Diacyl-sn-glycerol (dihexadec-9-enoyl, n-C16:1) + ATP → ADP + H+ + 1,2-dihexadec-9-enoyl-sn-glycerol 3-phosphate in the cytoplasm. diacylglycerol kinase (n-C16:1) (EC 2.7.1.107), encoded by BN3277_RS15680.
- 1,2-Diacyl-sn-glycerol (dioctadecanoyl, n-C18:0) + ATP → ADP + H+ + 1,2-dioctadecanoyl-sn-glycerol 3-phosphate in the cytoplasm. diacylglycerol kinase (n-C18:0) (EC 2.7.1.107), encoded by BN3277_RS15680.
- 1,2-Diacyl-sn-glycerol (dioctadec-11-enoyl, n-C18:1) + ATP → ADP + H+ + 1,2-dioctadec-11-enoyl-sn-glycerol 3-phosphate in the cytoplasm. diacylglycerol kinase (n-C18:1) (EC 2.7.1.107), encoded by BN3277_RS15680.
- sn-Glycero-3-phosphocholine + H2O → Choline + Glycerol 3-phosphate + H+ in the cytoplasm. Glycerophosphodiester Phosphodiesterase (Glycerophosphocholine) (EC 3.1.4.2, 3.1.4.46), encoded by BN3277_RS12165 or BN3277_RS24470 or BN3277_RS17695 or BN3277_RS10280 or BN3277_RS20580.
- Glycerophosphoserine + H2O → Glycerol 3-phosphate + H+ + L-serine in the cytoplasm. Glycerophosphodiester phosphodiesterase (Glycerophosphoserine) (EC 3.1.4.46), encoded by BN3277_RS24470 or BN3277_RS12165 or BN3277_RS17695 or BN3277_RS10280 or BN3277_RS20580.
- 1,2-Dianteisoheptadecanoyl-sn-glycerol + ATP → ADP + H+ + 1,2-dianteisoheptadecanoyl-sn-glycerol 3-phosphate (14-methyl-hexadecanoyl, anteiso-C17) in the cytoplasm. anteisoheptadecanoyl-Diacylglycerol kinase (EC 2.7.1.107), encoded by BN3277_RS15680.
- 1,2-Dianteisopentadecanoyl-sn-glycerol + ATP → ADP + H+ + 1,2-dianteisopentadecanoyl-sn-glycerol 3-phosphate (12-methyl-tetradecanoyl, anteiso-C15) in the cytoplasm. anteisopentadecanoyl-Diacylglycerol kinase (EC 2.7.1.107), encoded by BN3277_RS15680.
- 1,2-Diisoheptadecanoyl-sn-glycerol + ATP → ADP + H+ + 1,2-diisoheptadecanoyl-sn-glycerol 3-phosphate (15-methyl-hexadecanoyl, iso-C17) in the cytoplasm. isoheptadecanoyl-Diacylglycerol kinase (EC 2.7.1.107), encoded by BN3277_RS15680.
- 1,2-Diisohexadecanoyl-sn-glycerol + ATP → ADP + H+ + 1,2-diisohexadecanoyl-sn-glycerol 3-phosphate (14-methyl-pentadecanoyl, iso-C16) in the cytoplasm. isohexadecanoyl-Diacylglycerol kinase (EC 2.7.1.107), encoded by BN3277_RS15680.
- 1,2-Diisopentadecanoyl-sn-glycerol + ATP → ADP + H+ + 1,2-diisopentadecanoyl-sn-glycerol 3-phosphate (13-methyl-tetradecanoyl, iso-C15) in the cytoplasm. isopentadecanoyl-Diacylglycerol kinase (EC 2.7.1.107), encoded by BN3277_RS15680.
- 1,2-Diisotetradecanoyl-sn-glycerol + ATP → ADP + H+ + 1,2-diisotetradecanoyl-sn-glycerol 3-phosphate (12-methyl-tridecanoyl, iso-C14) in the cytoplasm. isotetradecanoyl-Diacylglycerol kinase (EC 2.7.1.107), encoded by BN3277_RS15680.
- 1-tetradecanoyl-sn-glycerol 3-phosphate + H2O → Glycerol 3-phosphate + H+ + tetradecanoate (n-C14:0) in the cytoplasm. Lysophospholipase L1 (2-acylglycerophosphotidate, n-C14:0) (EC 3.1.1.5), encoded by BN3277_RS21975.
- 1-hexadec-9-enoyl-sn-glycerol 3-phosphate + H2O → Glycerol 3-phosphate + H+ + Hexadecenoate (n-C16:1) in the cytoplasm. Lysophospholipase L1 (2-acylglycerophosphotidate, n-C16:1) (EC 3.1.1.5), encoded by BN3277_RS21975.
- 1-octadecanoyl-sn-glycerol 3-phosphate + H2O → Glycerol 3-phosphate + H+ + octadecanoate (n-C18:0) in the cytoplasm. Lysophospholipase L1 (2-acylglycerophosphotidate, n-C18:0) (EC 3.1.1.5), encoded by BN3277_RS21975.
- 1-octadec-11-enoyl-sn-glycerol 3-phosphate + H2O → Glycerol 3-phosphate + H+ + octadecenoate (n-C18:1) in the cytoplasm. Lysophospholipase L1 (2-acylglycerophosphotidate, n-C18:1) (EC 3.1.1.5), encoded by BN3277_RS21975.
- 1-Acyl-sn-glycero-3-phosphoethanolamine (n-C12:0) + H2O → laurate + sn-Glycero-3-phosphoethanolamine + H+ in the cytoplasm. Lysophospholipase L1 (2-acylglycerophosphoethanolamine, n-C12:0) (EC 3.1.1.5), encoded by BN3277_RS21975.
- sn-Glycero-3-phosphoethanolamine + H2O → Ethanolamine + Glycerol 3-phosphate + H+ in the cytoplasm. Glycerophosphodiester phosphodiesterase (Glycerophosphoethanolamine) (EC 3.1.4.46), encoded by BN3277_RS17695 or BN3277_RS10280 or BN3277_RS20580 or BN3277_RS12165 or BN3277_RS24470.
- 1-Acyl-sn-glycero-3-phosphoethanolamine (n-C14:0) + H2O → sn-Glycero-3-phosphoethanolamine + H+ + tetradecanoate (n-C14:0) in the cytoplasm. Lysophospholipase L1 (2-acylglycerophosphoethanolamine, n-C14:0) (EC 3.1.1.5), encoded by BN3277_RS21975.
- 1-Acyl-sn-glycero-3-phosphoethanolamine (n-C14:1) + H2O → sn-Glycero-3-phosphoethanolamine + H+ + tetradecenoate (n-C14:1) in the cytoplasm. Lysophospholipase L1 (2-acylglycerophosphoethanolamine, n-C14:1) (EC 3.1.1.5), encoded by BN3277_RS21975.
- 1-Acyl-sn-glycero-3-phosphoethanolamine (n-C16:0) + H2O → sn-Glycero-3-phosphoethanolamine + H+ + Hexadecanoate (n-C16:0) in the cytoplasm. Lysophospholipase L1 (2-acylglycerophosphoethanolamine, n-C16:0) (EC 3.1.1.5), encoded by BN3277_RS21975.
- 1-Acyl-sn-glycero-3-phosphoethanolamine (n-C16:1) + H2O → sn-Glycero-3-phosphoethanolamine + H+ + Hexadecenoate (n-C16:1) in the cytoplasm. Lysophospholipase L1 (2-acylglycerophosphoethanolamine, n-C16:1) (EC 3.1.1.5), encoded by BN3277_RS21975.
- 1-Acyl-sn-glycero-3-phosphoethanolamine (n-C18:0) + H2O → sn-Glycero-3-phosphoethanolamine + H+ + octadecanoate (n-C18:0) in the cytoplasm. Lysophospholipase L1 (2-acylglycerophosphoethanolamine, n-C18:0) (EC 3.1.1.5), encoded by BN3277_RS21975.
- 1-Acyl-sn-glycero-3-phosphoethanolamine (n-C18:1) + H2O → sn-Glycero-3-phosphoethanolamine + H+ + octadecenoate (n-C18:1) in the cytoplasm. Lysophospholipase L1 (2-acylglycerophosphoethanolamine, n-C18:1) (EC 3.1.1.5), encoded by BN3277_RS21975.
- 1-Acyl-sn-glycero-3-phosphoglycerol (n-C12:0) + H2O → laurate + Glycerophosphoglycerol + H+ in the cytoplasm. Lysophospholipase L1 (2-acylglycerophosphoglycerol, n-C12:0) (EC 3.1.1.5), encoded by BN3277_RS21975.
- Glycerophosphoglycerol + H2O → Glycerol 3-phosphate + Glycerol + H+ in the cytoplasm. Glycerophosphodiester phosphodiesterase (Glycerophosphoglycerol) (EC 3.1.4.46), encoded by BN3277_RS10280 or BN3277_RS20580 or BN3277_RS17695 or BN3277_RS24470 or BN3277_RS12165.
- 1-Acyl-sn-glycero-3-phosphoglycerol (n-C14:0) + H2O → Glycerophosphoglycerol + H+ + tetradecanoate (n-C14:0) in the cytoplasm. Lysophospholipase L1 (2-acylglycerophosphoglycerol, n-C14:0) (EC 3.1.1.5), encoded by BN3277_RS21975.
- 1-Acyl-sn-glycero-3-phosphoglycerol (n-C14:1) + H2O → Glycerophosphoglycerol + H+ + tetradecenoate (n-C14:1) in the cytoplasm. Lysophospholipase L1 (2-acylglycerophosphoglycerol, n-C14:1) (EC 3.1.1.5), encoded by BN3277_RS21975.
- 1-Acyl-sn-glycero-3-phosphoglycerol (n-C16:0) + H2O → Glycerophosphoglycerol + H+ + Hexadecanoate (n-C16:0) in the cytoplasm. Lysophospholipase L1 (2-acylglycerophosphoglycerol, n-C16:0) (EC 3.1.1.5), encoded by BN3277_RS21975.
- 1-Acyl-sn-glycero-3-phosphoglycerol (n-C16:1) + H2O → Glycerophosphoglycerol + H+ + Hexadecenoate (n-C16:1) in the cytoplasm. Lysophospholipase L1 (2-acylglycerophosphoglycerol, n-C16:1) (EC 3.1.1.5), encoded by BN3277_RS21975.
- 1-Acyl-sn-glycero-3-phosphoglycerol (n-C18:0) + H2O → Glycerophosphoglycerol + H+ + octadecanoate (n-C18:0) in the cytoplasm. Lysophospholipase L1 (2-acylglycerophosphoglycerol, n-C18:0) (EC 3.1.1.5), encoded by BN3277_RS21975.
- 1-Acyl-sn-glycero-3-phosphoglycerol (n-C18:1) + H2O → Glycerophosphoglycerol + H+ + octadecenoate (n-C18:1) in the cytoplasm. Lysophospholipase L1 (2-acylglycerophosphoglycerol, n-C18:1) (EC 3.1.1.5), encoded by BN3277_RS21975.
- 2-dodecanoyl-sn-glycerol 3-phosphate + H2O → laurate + Glycerol 3-phosphate + 2 H+ in the cytoplasm. Lysophospholipase L2 (2-acylglycerophosphotidate, n-C12:0) (EC 3.1.1.5), encoded by BN3277_RS21975.
- 2-tetradecanoyl-sn-glycerol 3-phosphate + H2O → Glycerol 3-phosphate + 2 H+ + tetradecanoate (n-C14:0) in the cytoplasm. Lysophospholipase L2 (2-acylglycerophosphotidate, n-C14:0) (EC 3.1.1.5), encoded by BN3277_RS21975.
- 2-tetradec-7-enoyl-sn-glycerol 3-phosphate + H2O → Glycerol 3-phosphate + 2 H+ + tetradecenoate (n-C14:1) in the cytoplasm. Lysophospholipase L2 (2-acylglycerophosphotidate, n-C14:1) (EC 3.1.1.5), encoded by BN3277_RS21975.
- 2-hexadecanoyl-sn-glycerol 3-phosphate + H2O → Glycerol 3-phosphate + 2 H+ + Hexadecanoate (n-C16:0) in the cytoplasm. Lysophospholipase L2 (2-acylglycerophosphotidate, n-C16:0) (EC 3.1.1.5), encoded by BN3277_RS21975.
- 2-hexadec-9-enoyl-sn-glycerol 3-phosphate + H2O → Glycerol 3-phosphate + 2 H+ + Hexadecenoate (n-C16:1) in the cytoplasm. Lysophospholipase L2 (2-acylglycerophosphotidate, n-C16:1) (EC 3.1.1.5), encoded by BN3277_RS21975.
- 2-octadecanoyl-sn-glycerol 3-phosphate + H2O → Glycerol 3-phosphate + 2 H+ + octadecanoate (n-C18:0) in the cytoplasm. Lysophospholipase L2 (2-acylglycerophosphotidate, n-C18:0) (EC 3.1.1.5), encoded by BN3277_RS21975.
- 2-octadec-11-enoyl-sn-glycerol 3-phosphate + H2O → Glycerol 3-phosphate + 2 H+ + octadecenoate (n-C18:1) in the cytoplasm. Lysophospholipase L2 (2-acylglycerophosphotidate, n-C18:1) (EC 3.1.1.5), encoded by BN3277_RS21975.
- 2-Acyl-sn-glycero-3-phosphoethanolamine (n-C12:0) + H2O → laurate + sn-Glycero-3-phosphoethanolamine + H+ in the cytoplasm. Lysophospholipase L2 (2-acylglycerophosphoethanolamine, n-C12:0) (EC 3.1.1.5), encoded by BN3277_RS21975.
- 2-Acyl-sn-glycero-3-phosphoethanolamine (n-C14:0) + H2O → sn-Glycero-3-phosphoethanolamine + H+ + tetradecanoate (n-C14:0) in the cytoplasm. Lysophospholipase L2 (2-acylglycerophosphoethanolamine, n-C14:0) (EC 3.1.1.5), encoded by BN3277_RS21975.
- 2-Acyl-sn-glycero-3-phosphoethanolamine (n-C14:1) + H2O → sn-Glycero-3-phosphoethanolamine + H+ + tetradecenoate (n-C14:1) in the cytoplasm. Lysophospholipase L2 (2-acylglycerophosphoethanolamine, n-C14:1) (EC 3.1.1.5), encoded by BN3277_RS21975.
- 2-Acyl-sn-glycero-3-phosphoethanolamine (n-C16:0) + H2O → sn-Glycero-3-phosphoethanolamine + H+ + Hexadecanoate (n-C16:0) in the cytoplasm. Lysophospholipase L2 (2-acylglycerophosphoethanolamine, n-C16:0) (EC 3.1.1.5), encoded by BN3277_RS21975.
- 2-Acyl-sn-glycero-3-phosphoethanolamine (n-C16:1) + H2O → sn-Glycero-3-phosphoethanolamine + H+ + Hexadecenoate (n-C16:1) in the cytoplasm. Lysophospholipase L2 (2-acylglycerophosphoethanolamine, n-C16:1) (EC 3.1.1.5), encoded by BN3277_RS21975.
- 2-Acyl-sn-glycero-3-phosphoethanolamine (n-C18:0) + H2O → sn-Glycero-3-phosphoethanolamine + H+ + octadecanoate (n-C18:0) in the cytoplasm. Lysophospholipase L2 (2-acylglycerophosphoethanolamine, n-C18:0) (EC 3.1.1.5), encoded by BN3277_RS21975.
- 2-Acyl-sn-glycero-3-phosphoethanolamine (n-C18:1) + H2O → sn-Glycero-3-phosphoethanolamine + H+ + octadecenoate (n-C18:1) in the cytoplasm. Lysophospholipase L2 (2-acylglycerophosphoethanolamine, n-C18:1) (EC 3.1.1.5), encoded by BN3277_RS21975.
- 2-Acyl-sn-glycero-3-phosphoglycerol (n-C12:0) + H2O → laurate + Glycerophosphoglycerol + H+ in the cytoplasm. Lysophospholipase L2 (2-acylglycerophosphoglycerol, n-C12:0) (EC 3.1.1.5), encoded by BN3277_RS21975.
- 2-Acyl-sn-glycero-3-phosphoglycerol (n-C14:0) + H2O → Glycerophosphoglycerol + H+ + tetradecanoate (n-C14:0) in the cytoplasm. Lysophospholipase L2 (2-acylglycerophosphoglycerol, n-C14:0) (EC 3.1.1.5), encoded by BN3277_RS21975.
- 2-Acyl-sn-glycero-3-phosphoglycerol (n-C14:1) + H2O → Glycerophosphoglycerol + H+ + tetradecenoate (n-C14:1) in the cytoplasm. Lysophospholipase L2 (2-acylglycerophosphoglycerol, n-C14:1) (EC 3.1.1.5), encoded by BN3277_RS21975.
- 2-Acyl-sn-glycero-3-phosphoglycerol (n-C16:0) + H2O → Glycerophosphoglycerol + H+ + Hexadecanoate (n-C16:0) in the cytoplasm. Lysophospholipase L2 (2-acylglycerophosphoglycerol, n-C16:0) (EC 3.1.1.5), encoded by BN3277_RS21975.
- 2-Acyl-sn-glycero-3-phosphoglycerol (n-C16:1) + H2O → Glycerophosphoglycerol + H+ + Hexadecenoate (n-C16:1) in the cytoplasm. Lysophospholipase L2 (2-acylglycerophosphoglycerol, n-C16:1) (EC 3.1.1.5), encoded by BN3277_RS21975.
- 2-Acyl-sn-glycero-3-phosphoglycerol (n-C18:0) + H2O → Glycerophosphoglycerol + H+ + octadecanoate (n-C18:0) in the cytoplasm. Lysophospholipase L2 (2-acylglycerophosphoglycerol, n-C18:0) (EC 3.1.1.5), encoded by BN3277_RS21975.
- 2-Acyl-sn-glycero-3-phosphoglycerol (n-C18:1) + H2O → Glycerophosphoglycerol + H+ + octadecenoate (n-C18:1) in the cytoplasm. Lysophospholipase L2 (2-acylglycerophosphoglycerol, n-C18:1) (EC 3.1.1.5), encoded by BN3277_RS21975.
- Acetoacetyl-ACP + CO2 + CoA → Acetyl-CoA + H+ + Malonyl-[acyl-carrier protein] in the cytoplasm. Malonyl-ACP synthase, encoded by BN3277_RS24440 or BN3277_RS18970.